Glycerolipid metabolism in Bacillus humi DSM 16318
Subsystem of EMBL GEMs Bacillus humi DSM 16318, a genome-scale metabolic model of Bacillus humi DSM 16318. It holds 3 reactions and 4 genes.
The model file names no subsystems; reactions are grouped by the subsystem or pathway that their identifiers have in BiGG, VMH, KEGG or MetaCyc, so a group may be only a fragment of its pathway.

1. Alcohol dehydrogenase  glycerol  NADP, EC 1.1.1.72
   D-Glyceraldehyde + H+ + NADPH -> Glycerol + NADP+  (cytosol)
   Genes: WP_057997264.1 or WP_057999558.1

2. Dihydroxyacetone kinase, EC 2.7.1.29
   ATP + Dihydroxyacetone -> ADP + Dihydroxyacetone phosphate + H+  (cytosol)

3. D-Glyceraldehyde dehydrogenase, EC 1.2.1.3
   D-Glyceraldehyde + H2O + NAD+ -> (R)-Glycerate + 2 H+ + NADH  (cytosol)
   Genes: WP_057996649.1 or WP_058000460.1

Genes: WP_057997264.1, WP_057999558.1, WP_057996649.1, WP_058000460.1